Organism: Arthrobacter bussei. Proteins placed by automatic annotation (unreviewed entries).

Sub-pathway: L-histidine from 5-phospho-alpha-D-ribose 1-diphosphate
Step 1 of 9: ATP phosphoribosyltransferase (EC 2.4.2.17). Genes: hisG (FNH21_09680, A0A7X1NQC8)
  1-(5-phospho-beta-D-ribosyl)-ATP + diphosphate = 5-phospho-alpha-D-ribose 1-diphosphate + ATP [RHEA:18473]
Step 2 of 9: phosphoribosyl-ATP diphosphatase (EC 3.6.1.31). Genes: hisE (FNH21_09685, A0A7X1NQD4)
  1-(5-phospho-beta-D-ribosyl)-ATP + H2O = 1-(5-phospho-beta-D-ribosyl)-5'-AMP + diphosphate + H(+) [RHEA:22828]
Step 3 of 9: phosphoribosyl-AMP cyclohydrolase (EC 3.5.4.19); phosphoribosyl-ATP diphosphatase (EC 3.6.1.31). Genes: hisI (FNH21_09665, A0A7X1NQA7)
  1-(5-phospho-beta-D-ribosyl)-5'-AMP + H2O = 1-(5-phospho-beta-D-ribosyl)-5-[(5-phospho-beta-D-ribosylamino)methylideneamino]imidazole-4-carboxamide [RHEA:20049]
  1-(5-phospho-beta-D-ribosyl)-ATP + H2O = 1-(5-phospho-beta-D-ribosyl)-5'-AMP + diphosphate + H(+) [RHEA:22828]
Step 4 of 9: 1-(5-phosphoribosyl)-5-[(5-phosphoribosylamino)methylideneamino]imidazole-4-carboxamide isomerase (EC 5.3.1.16). Genes: priA (FNH21_14270, A0A7X1NS38)
  1-(5-phospho-beta-D-ribosyl)-5-[(5-phospho-beta-D-ribosylamino)methylideneamino]imidazole-4-carboxamide = 5-[(5-phospho-1-deoxy-D-ribulos-1-ylimino)methylamino]-1-(5-phospho-beta-D-ribosyl)imidazole-4-carboxamide [RHEA:15469]
Step 5 of 9: imidazole glycerol-phosphate synthase (EC 4.3.2.10). Genes: hisF (FNH21_09675, A0A7X1NQE2)
  5-[(5-phospho-1-deoxy-D-ribulos-1-ylimino)methylamino]-1-(5-phospho-beta-D-ribosyl)imidazole-4-carboxamide + L-glutamine = D-erythro-1-(imidazol-4-yl)glycerol 3-phosphate + 5-amino-1-(5-phospho-beta-D-ribosyl)imidazole-4-carboxamide + L-glutamate + H(+) [RHEA:24793]
Step 5 of 9: imidazole glycerol-phosphate synthase (EC 4.3.2.10); glutaminase (EC 3.5.1.2). Genes: hisH (FNH21_14265, A0A7X1NS34)
  5-[(5-phospho-1-deoxy-D-ribulos-1-ylimino)methylamino]-1-(5-phospho-beta-D-ribosyl)imidazole-4-carboxamide + L-glutamine = D-erythro-1-(imidazol-4-yl)glycerol 3-phosphate + 5-amino-1-(5-phospho-beta-D-ribosyl)imidazole-4-carboxamide + L-glutamate + H(+) [RHEA:24793]
  L-glutamine + H2O = L-glutamate + NH4(+) [RHEA:15889]
Step 6 of 9: imidazoleglycerol-phosphate dehydratase (EC 4.2.1.19). Genes: hisB (FNH21_14260, A0A7X1NRU0)
  D-erythro-1-(imidazol-4-yl)glycerol 3-phosphate = 3-(imidazol-4-yl)-2-oxopropyl phosphate + H2O [RHEA:11040]
Step 7 of 9: histidinol-phosphate transaminase (EC 2.6.1.9). Genes: hisC (FNH21_14255, A0A7X1NRX2)
  L-histidinol phosphate + 2-oxoglutarate = 3-(imidazol-4-yl)-2-oxopropyl phosphate + L-glutamate [RHEA:23744]
Step 8 of 9: histidinol-phosphatase (EC 3.1.3.15). Genes: hisN (FNH21_01925, A0A7X1TMF4)
  L-histidinol phosphate + H2O = L-histidinol + phosphate [RHEA:14465]
Step 9 of 9: histidinol dehydrogenase (EC 1.1.1.23). Genes: hisD (FNH21_10380, A0A7X1NQM8)
  L-histidinol + 2 NAD(+) + H2O = L-histidine + 2 NADH + 3 H(+) [RHEA:20641]

Not placed at a step:
Other members. Genes: hisD (FNH21_12110, A0A7X1NR48)

Pathway: L-histidine biosynthesis (amino-acid biosynthesis) in Arthrobacter bussei.
